RNA biosynthesis > transcriptional regulation > transcription factor (AS2/LOB)
Durio zibethinus, MapMan bin assignment (PLAZA 5.0)

Identifier: 15.5.24
Parent bin: RNA biosynthesis > transcriptional regulation

Genes assigned to this bin (68):
- Duzib213G0131
- Duzib106G1803
- Duzib211G0389
- Duzib106G0780
- Duzib248G1012
- Duzib192G0767
- Duzib264G0277
- Duzib248G0046
- Duzib106G0768
- Duzib138G1749
- Duzib170G1025
- Duzib106G1907
- Duzib106G1233
- Duzib128G1925
- Duzib150G0728
- Duzib211G0190
- Duzib041G0700
- Duzib138G0275
- Duzib133G0837
- Duzib187G1571
- Duzib128G0248
- Duzib068G0121
- Duzib205G0584
- Duzib106G1571
- Duzib264G0126
- Duzib168G0727
- Duzib147G0623
- Duzib133G0316
- Duzib116G0329
- Duzib128G1933
- Duzib147G0274
- Duzib235G0791
- Duzib205G0844
- Duzib133G0260
- Duzib187G1346
- Duzib160G0356
- Duzib133G0156
- Duzib132G0890
- Duzib068G1261
- Duzib052G0185
- Duzib128G1145
- Duzib114G0521
- Duzib093G1817
- Duzib192G0591
- Duzib084G1228
- Duzib264G0261
- Duzib106G0825
- Duzib138G1569
- Duzib138G1344
- Duzib114G0916
- Duzib235G0961
- Duzib114G0431
- Duzib187G1095
- Duzib264G0988
- Duzib192G0351
- Duzib138G0162
- Duzib168G1602
- Duzib168G0492
- Duzib177G0217
- Duzib138G1204
- Duzib133G0520
- Duzib235G0856
- Duzib177G0670
- Duzib170G0770
- Duzib114G0815
- Duzib205G0037
- Duzib147G0835
- Duzib133G0432
